L-lysine biosynthesis via AAA pathway in Heterodermia speciosa

Class: Amino-acid biosynthesis. Proteins placed by automatic annotation (unreviewed entries).

Sub-pathway: L-alpha-aminoadipate from 2-oxoglutarate
Step 1 of 5: homocitrate synthase (EC 2.3.3.14). Genes: LYS1_3 (HETSPECPRED_009143, A0A8H3G080)
  acetyl-CoA + 2-oxoglutarate + H2O = (2R)-homocitrate + CoA + H(+) [RHEA:12929]
Step 3 of 5: homoaconitate hydratase (EC 4.2.1.36). Genes: LYS4 (HETSPECPRED_000313, A0A8H3I8H4)
  (2R,3S)-homoisocitrate = cis-homoaconitate + H2O [RHEA:15485]

Sub-pathway: L-lysine from L-alpha-aminoadipate (fungal route)
Step 1 of 3: L-2-aminoadipate reductase (EC 1.2.1.95); L-aminoadipate-semialdehyde dehydrogenase (EC 1.2.1.31). Genes: LYS2 (HETSPECPRED_004481, A0A8H3J789)
  (S)-2-amino-6-oxohexanoate + AMP + diphosphate + NADP(+) = L-2-aminoadipate + NADPH + ATP + H(+) [RHEA:46936]
  (S)-2-amino-6-oxohexanoate + NADP(+) + H2O = L-2-aminoadipate + NADPH + 2 H(+) [RHEA:12304]
  (S)-2-amino-6-oxohexanoate + NAD(+) + H2O = L-2-aminoadipate + NADH + 2 H(+) [RHEA:12308]
Step 3 of 3: saccharopine dehydrogenase (NAD(+), L-lysine-forming) (EC 1.5.1.7). Genes: LYS1_1 (HETSPECPRED_003528, A0A8H3FB71), LYS1_2 (HETSPECPRED_007325, A0A8H3FX17)
  L-saccharopine + NAD(+) + H2O = L-lysine + 2-oxoglutarate + NADH + H(+) [RHEA:12440]
